Gastric acid secretion - Aotus nancymaae (Ma's night monkey)
KEGG pathway anan04971
Organism: Aotus nancymaae (Ma's night monkey) (Eukaryotes > Animals > Mammals > Primates)
Derived from the reference map by orthology, which does not show that the pathway is active here.
Class: Organismal Systems > Digestive system

Interactions and regulation (reference wiring, genes placed by orthology):
Acetylcholine activates CHRM3.
CHRM3 activates 105725245 [GNAQ].
105725245 [GNAQ] activates PLCB1 group (PLCB1, PLCB4, PLCB2, PLCB3).
PLCB1 group activates D-myo-Inositol 1,4,5-trisphosphate.
D-myo-Inositol 1,4,5-trisphosphate activates ITPR1/ITPR2/ITPR3.
Diacylglycerol activates PLCB1 group and PRKCA/PRKCB/PRKCG.
PRKCA/PRKCB/PRKCG activates EZR by phosphorylation.
GAST activates CCKBR.
CCKBR activates 105725245 [GNAQ].
Calcium cation activates CALML3 group (CALML3, CALML5, CALM3, CALML4, CALM1, CALML6, CALM2).
CALML3 group activates CAMK2B group (CAMK2B, CAMK2A, CAMK2G, CAMK2D, 105726635 [CAMK2]) and MYLK3 group (MYLK3, MYLK2, MYLK4, MYLK).
SST activates SSTR2.
SSTR2 activates GNAI1/GNAI2/GNAI3.
GNAI1/GNAI2/GNAI3 inhibits ADCY1 group (ADCY1, ADCY2, ADCY3, ADCY4, ADCY5, ADCY6, ADCY7, ADCY8, ADCY9).
ADCY1 group activates 3',5'-Cyclic AMP.
3',5'-Cyclic AMP activates PRKACB group (PRKACB, PRKACG, PRKACA, 105718960 [PKA], 105731947 [PKA]).
3',5'-Cyclic AMP indirectly activates KCNE2/KCNQ1 and KCNJ1 group (KCNJ1, KCNJ2, KCNJ10, KCNJ16).
PRKACB group activates EZR by phosphorylation.
Histamine activates HRH2.
HRH2 activates 105727565 [GNAS]/105727567 [GNAS].
105727565 [GNAS]/105727567 [GNAS] activates ADCY1 group.

Genes:
MYLK3 (105712283): myosin-light-chain kinase [K00907; EC 2.7.11.18]
MYLK2 (105719257): myosin-light-chain kinase [K00907; EC 2.7.11.18]
MYLK4 (105725729): myosin-light-chain kinase [K00907; EC 2.7.11.18]
MYLK (105733655): myosin-light-chain kinase [K00907; EC 2.7.11.18]
ATP1A2 (105715364): sodium/potassium-transporting ATPase subunit alpha [K01539; EC 7.2.2.13]
105715499: sodium/potassium-transporting ATPase subunit alpha [K01539; EC 7.2.2.13]
ATP1A1 (105721727): sodium/potassium-transporting ATPase subunit alpha [K01539; EC 7.2.2.13]
ATP1A3 (105723479): sodium/potassium-transporting ATPase subunit alpha [K01539; EC 7.2.2.13]
ATP1B3 (105706562): sodium/potassium-transporting ATPase subunit beta [K01540]
ATP1B1 (105711660): sodium/potassium-transporting ATPase subunit beta [K01540]
105717619: sodium/potassium-transporting ATPase subunit beta [K01540]
ATP1B2 (105720807): sodium/potassium-transporting ATPase subunit beta [K01540]
ATP1B4 (105733264): sodium/potassium-transporting ATPase subunit beta [K01540]
ATP4A (105707158): H+/K+-exchanging ATPase subunit alpha [K01542; EC 7.2.2.19]
ATP4B (105729756): H+/K+-exchanging ATPase subunit beta [K01543; EC 7.2.2.19]
CALML3 (105710857): calmodulin-like protein 3 [K02183]
CALML5 (105710863): calmodulin-like protein 5 [K02183]
CALM3 (105713083): calmodulin-3 [K02183]
CALML4 (105716601): LOW QUALITY PROTEIN: calmodulin-like protein 4 [K02183]
CALM1 (105717755): calmodulin-1 [K02183]
CALML6 (105727773): calmodulin-like protein 6 isoform X1 [K02183]
CALM2 (105731825): calmodulin-2 [K02183]
PRKCA (105718208): protein kinase C alpha type isoform X3 [K02677; EC 2.7.11.13]
CHRM3 (105711129): muscarinic acetylcholine receptor M3 [K04131]
HRH2 (105726803): histamine receptor H2 [K04150]
CCKBR (105720330): cholecystokinin B receptor [K04195]
SSTR2 (105718168): somatostatin receptor 2 [K04218]
PRKACB (105710314): cAMP-dependent protein kinase catalytic subunit beta isoform X1 [K04345; EC 2.7.11.11]
PRKACG (105718555): LOW QUALITY PROTEIN: cAMP-dependent protein kinase catalytic subunit gamma [K04345; EC 2.7.11.11]
105718960: protein kinase A [K04345; EC 2.7.11.11]
PRKACA (105720944): cAMP-dependent protein kinase catalytic subunit alpha isoform X1 [K04345; EC 2.7.11.11]
105731947: protein kinase A [K04345; EC 2.7.11.11]
CAMK2B (105708081): calcium/calmodulin-dependent protein kinase type II subunit beta isoform X1 [K04515; EC 2.7.11.17]
CAMK2A (105716406): calcium/calmodulin-dependent protein kinase type II subunit alpha isoform X2 [K04515; EC 2.7.11.17]
CAMK2G (105722581): calcium/calmodulin-dependent protein kinase type II subunit gamma isoform X1 [K04515; EC 2.7.11.17]
105726635: calcium/calmodulin-dependent protein kinase (CaM kinase) II [K04515; EC 2.7.11.17]
CAMK2D (105731929): calcium/calmodulin-dependent protein kinase type II subunit delta isoform X1 [K04515; EC 2.7.11.17]
GNAI1 (105726943): guanine nucleotide-binding protein G(i) subunit alpha [K04630]
GNAI2 (105727720): guanine nucleotide-binding protein G(i) subunit alpha [K04630]
GNAI3 (105727858): guanine nucleotide-binding protein G(i) subunit alpha [K04630]
105727565: guanine nucleotide-binding protein G(s) subunit alpha [K04632]
105727567: guanine nucleotide-binding protein G(s) subunit alpha [K04632]
105725245: guanine nucleotide-binding protein G(q) subunit alpha [K04634]
KCNE2 (105712784): potassium voltage-gated channel Isk-related subfamily E member 2 [K04896]
KCNK2 (105722258): potassium channel subfamily K member 2 [K04913]
KCNK10 (105734157): potassium channel subfamily K member 10 [K04920]
KCNQ1 (105719885): potassium voltage-gated channel KQT-like subfamily member 1 [K04926]
ITPR1 (105730754): inositol 1,4,5-trisphosphate receptor type 1 [K04958]
ITPR2 (105720568): inositol 1,4,5-trisphosphate receptor type 2 isoform X1 [K04959]
ITPR3 (105723551): inositol 1,4,5-trisphosphate receptor type 3 [K04960]
KCNJ1 (105729418): potassium inwardly-rectifying channel subfamily J member 1 [K04995]
KCNJ2 (105718179): potassium inwardly-rectifying channel subfamily J member 2 [K04996]
KCNJ10 (105715367): potassium inwardly-rectifying channel subfamily J member 10 [K05003]
KCNJ16 (105718180): potassium inwardly-rectifying channel subfamily J member 16 [K05009]
CFTR (105733776): (RefSeq) cystic fibrosis transmembrane conductance regulator [K05031; EC 5.6.1.6]
SST (105729903): somatostatin [K05237]
SLC9A1 (105708557): (RefSeq) sodium\/hydrogen exchanger 1 [K05742]
PLCB1 (105719088): 1-phosphatidylinositol 4,5-bisphosphate phosphodiesterase beta-1 isoform X1 [K05858; EC 3.1.4.11]
PLCB4 (105719371): 1-phosphatidylinositol 4,5-bisphosphate phosphodiesterase beta-4 isoform X1 [K05858; EC 3.1.4.11]
PLCB2 (105724146): 1-phosphatidylinositol 4,5-bisphosphate phosphodiesterase beta-2 isoform X1 [K05858; EC 3.1.4.11]
PLCB3 (105724477): 1-phosphatidylinositol 4,5-bisphosphate phosphodiesterase beta-3 isoform X1 [K05858; EC 3.1.4.11]
EZR (105716632): ezrin [K08007]
ADCY1 (105721461): adenylate cyclase type 1 [K08041; EC 4.6.1.1]
ADCY2 (105732981): adenylate cyclase type 2 [K08042; EC 4.6.1.1]
ADCY3 (105717935): adenylate cyclase type 3 isoform X1 [K08043; EC 4.6.1.1]
ADCY4 (105727843): adenylate cyclase type 4 isoform X1 [K08044; EC 4.6.1.1]
ADCY5 (105733651): adenylate cyclase type 5 isoform X2 [K08045; EC 4.6.1.1]
ADCY6 (105709451): adenylate cyclase type 6 isoform X3 [K08046; EC 4.6.1.1]
ADCY7 (105730804): adenylate cyclase type 7 [K08047; EC 4.6.1.1]
ADCY8 (105723783): adenylate cyclase type 8 isoform X1 [K08048; EC 4.6.1.1]
ADCY9 (105709814): adenylate cyclase type 9 isoform X1 [K08049; EC 4.6.1.1]
GAST (105711352): gastrin [K13768]
SLC4A2 (105710668): (RefSeq) anion exchange protein 2 [K13855]
SLC9A4 (105730359): (RefSeq) sodium\/hydrogen exchanger 4 [K13961]
SLC26A7 (105725887): (RefSeq) anion exchange transporter isoform X1 [K13962]
CA2 (105729997): carbonic anhydrase 2 [K18245; EC 4.2.1.1]
PRKCB (105725611): protein kinase C beta type isoform X1 [K19662; EC 2.7.11.13]
PRKCG (105732524): protein kinase C gamma type isoform X1 [K19663; EC 2.7.11.13]
